A KEGG organism pathway
Organism: Aquincola tertiaricarbonis (Prokaryotes > Bacteria > Betaproteobacteria > Aquincola)
The steps and any description are KEGG's general ones. This genome's genes are matched to them by orthology.

## Reactions
- UDP-glucose <=> UDP-glucuronate. UDP-glucose + H2O + 2 NAD+ <=> UDP-glucuronate + 2 NADH + 2 H+ (R00286, EC 1.1.1.22). Catalysed by UDPglucose 6-dehydrogenase: MW290_14725.
- D-Xylulose <=> D-Xylulose 5-phosphate. ATP + D-Xylulose <=> ADP + D-Xylulose 5-phosphate (R01639, EC 2.7.1.17). Catalysed by xylulokinase: xylB (MW290_05235).
- D-Glucose 1-phosphate => UDP-glucose. UTP + D-Glucose 1-phosphate <=> Diphosphate + UDP-glucose (R00289, EC 2.7.7.9). Catalysed by UTP--glucose-1-phosphate uridylyltransferase: galU (MW290_17600).
- D-Xylose => D-Xylonolactone. D-Xylose + NAD+ <=> D-Xylonolactone + NADH + H+ (R01429, EC 1.1.1.175). Catalysed by D-xylose 1-dehydrogenase: MW290_14180.
- D-Xylonate <=> 2-Dehydro-3-deoxy-D-xylonate. D-Xylonate <=> 2-Dehydro-3-deoxy-D-xylonate + H2O (R02429, EC 4.2.1.82). Catalysed by xylonate dehydratase: MW290_11780.
- 2,5-Dioxopentanoate => 2-Oxoglutarate. 2,5-Dioxopentanoate + NAD+ + H2O <=> 2-Oxoglutarate + NADH + H+ (R11768, EC 1.2.1.-). Catalysed by alpha-ketoglutaric semialdehyde dehydrogenase: MW290_01480, MW290_17400, MW290_26320.
- D-Ribulose 5-phosphate <=> D-Xylulose 5-phosphate (R01529, EC 5.1.3.1). Catalysed by ribulose-phosphate 3-epimerase: rpe (MW290_06775), rpe (MW290_30790).
- D-Ribulose <=> D-Ribulose 5-phosphate. ATP + D-Ribulose <=> ADP + D-Ribulose 5-phosphate (R01526, EC 2.7.1.47). Catalysed by D-ribulokinase: MW290_19270.
- Ribitol <=> D-Ribulose. Ribitol + NAD+ <=> D-Ribulose + NADH + H+ (R01895, EC 1.1.1.56). Catalysed by ribitol 2-dehydrogenase: MW290_13635, MW290_19275.
- D-Arabitol <=> D-Xylulose. D-Arabitol + NAD+ <=> D-Xylulose + NADH + H+ (R05604, EC 1.1.1.11). Catalysed by D-arabinitol 4-dehydrogenase: MW290_13640.

Name of this pathway: Pentose and glucuronate interconversions - Aquincola tertiaricarbonis
KEGG pathway ater00040
Class: Metabolism > Carbohydrate metabolism
